L-serine biosynthesis in Dehalogenimonas alkenigignens

Class: Amino-acid biosynthesis. Proteins placed by automatic annotation (unreviewed entries).

Sub-pathway: L-serine from 3-phospho-D-glycerate
Step 1 of 3: phosphoglycerate dehydrogenase (EC 1.1.1.95); 2-oxoglutarate reductase (EC 1.1.1.399). Genes: DEALK_13260 (A0A0W0GIS0)
  (2R)-3-phosphoglycerate + NAD(+) = 3-phosphooxypyruvate + NADH + H(+) [RHEA:12641]
  (R)-2-hydroxyglutarate + NAD(+) = 2-oxoglutarate + NADH + H(+) [RHEA:49612]
